Aminobenzoate degradation - Halomonas beimenensis
KEGG pathway hbe00627
Organism: Halomonas beimenensis (Prokaryotes > Bacteria > other Gammaproteobacteria > Halomonas)
Derived from the reference map by orthology, which does not show that the pathway is active here.
Class: Metabolism > Xenobiotics biodegradation and metabolism

Anthranilate degradation, anthranilate => catechol (module M00637, complete in this genome)
Step 1: Anthranilate => Catechol. Anthranilate + Oxygen + NADH + H+ <=> Catechol + Ammonia + CO2 + NAD+ (R00823, EC 1.14.12.1). Catalysed by anthranilate 1,2-dioxygenase (deaminating, decarboxylating) large subunit: antA (BEI_0566); anthranilate 1,2-dioxygenase (deaminating, decarboxylating) small subunit: BEI_0567; anthranilate 1,2-dioxygenase reductase component: antC (BEI_0568). Alternatively: Anthranilate + Oxygen + NADPH + H+ <=> Catechol + Ammonia + CO2 + NADP+ (R00825, EC 1.14.12.1). Catalysed by anthranilate 1,2-dioxygenase (deaminating, decarboxylating) large subunit: antA; anthranilate 1,2-dioxygenase (deaminating, decarboxylating) small subunit: BEI_0567; anthranilate 1,2-dioxygenase reductase component: antC.

Further reactions
* Benzoyl phosphate => Benzoate. Benzoyl phosphate + H2O <=> Benzoate + Orthophosphate (R01421, EC 3.6.1.7). Catalysed by acylphosphatase: acyP (BEI_1873).
* Phenol => 4-Hydroxybenzoate. 4-Hydroxybenzoate <=> Phenol + CO2 (R01238, EC 4.1.1.61). Catalysed by flavin prenyltransferase: ubiX (BEI_2213).
* Benzonitrile => Benzoate. Benzonitrile + 2 H2O <=> Benzoate + Ammonia (R05591, EC 3.5.5.1). Catalysed by nitrilase: BEI_2984.
* Benzamide => Benzoate. Benzamide + H2O <=> Benzoate + Ammonia (R05590, EC 3.5.1.4). Catalysed by amidase: BEI_3101.
* 3-Hydroxy-5-oxohexanoate => 3-Hydroxy-5-oxohexanoyl-CoA. 3-Hydroxy-5-oxohexanoate + Acetyl-CoA <=> 3-Hydroxy-5-oxohexanoyl-CoA + Acetate (R07832, EC 2.8.3.8). Catalysed by acetate CoA/acetoacetate CoA-transferase alpha subunit: atoD (BEI_2296); acetate CoA/acetoacetate CoA-transferase beta subunit: BEI_2297.

Modules complete in this genome
* Anthranilate degradation, anthranilate => catechol (M00637)
